# Cell wall organisation > hemicellulose > xyloglucan > biosynthesis > 1,6-alpha-xylosyltransferase (XXT)

Organism: Tarenaya hassleriana
Source: MapMan bin assignment (PLAZA 5.0)

Genes assigned to this bin (4):
THA.LOC104801267, THA.LOC104802167, THA.LOC104801444, THA.LOC104812093

Identifier: 21.2.1.1.2
Parent bin: Cell wall organisation > hemicellulose > xyloglucan > biosynthesis
